A KEGG organism pathway
Organism: Methanobacterium formicicum BRM9 (Prokaryotes > Archaea > Methanobacteriota > Methanobacterium)
Derived from the reference map by orthology, which does not show that the pathway is active here.

[Genes]
* BRM9_0742: DNA mismatch repair ATPase MutS family [K07456]
* BRM9_1158: ATP-dependent DNA helicase UvrD/REP family [K03657; EC 5.6.2.4]
* recJ1 (BRM9_0007): ssDNA exonuclease RecJ1 [K07462; EC 3.1.-.-]
* recJ2 (BRM9_1619): ssDNA exonuclease RecJ2 [K07462; EC 3.1.-.-]
* dam (BRM9_0499): DNA adenine methylase Dam [K06223; EC 2.1.1.72]
* pcn (BRM9_2263): DNA polymerase sliding clamp subunit PCNA family Pcn [K04802]
* BRM9_2296: replication factor A [K07466]
* dnl1 (BRM9_2137): ATP-dependent DNA ligase DnlI [K10747; EC 6.5.1.1, 6.5.1.6, 6.5.1.7]

Name of this pathway: Mismatch repair - Methanobacterium formicicum BRM9
KEGG pathway mfc03430
Class: Genetic Information Processing > Replication and repair
